One subsystem of Path2Models BMID000000141028, a genome-scale metabolic model of Arthroderma benhamiae (strain ATCC MYA-4681 / CBS 112371): 1 reaction and 1 gene.
The model assigns no subsystems; reactions are grouped by the KEGG pathway of their KEGG reaction, so a group may be only a fragment of its pathway. Arrows are two-way because the pipeline did not curate directions.

1. 4-fluoromuconolactone lactonohydrolase, EC 3.1.1.45
   H2O + 4-Fluoromuconolactone <-> 2 H(+) + maleylacetate + fluoride  (intracellular)
   Genes: ARB_04193
   KEGG R08121

Subsystem: Fluorobenzoate degradation